AMP biosynthesis via de novo pathway in Rhodopseudomonas palustris HaA2

Class: Purine metabolism. Proteins placed by automatic annotation (unreviewed entries).

Sub-pathway: AMP from IMP
Step 2 of 2: adenylosuccinate lyase (EC 4.3.2.2). Genes: RPB_3693 (Q2ITS2)
  (2S)-2-[5-amino-1-(5-phospho-beta-D-ribosyl)imidazole-4-carboxamido]succinate = 5-amino-1-(5-phospho-beta-D-ribosyl)imidazole-4-carboxamide + fumarate [RHEA:23920]
  N(6)-(1,2-dicarboxyethyl)-AMP = fumarate + AMP [RHEA:16853]
